Peptidoglycan biosynthesis in Methylobacterium durans

Class: Cell wall biogenesis. Proteins placed by automatic annotation (unreviewed entries).

Member: UDP-N-acetylmuramate dehydrogenase (EC 1.3.1.98). Genes: murB (DK389_13365, A0A2U8W730)
  UDP-N-acetyl-alpha-D-muramate + NADP(+) = UDP-N-acetyl-3-O-(1-carboxyvinyl)-alpha-D-glucosamine + NADPH + H(+) [RHEA:12248]
Member: glutamate racemase (EC 5.1.1.3). Genes: murI (DK389_10210, A0A2U8WGT3)
  L-glutamate = D-glutamate [RHEA:12813]
Member: UDP-N-acetylglucosamine 1-carboxyvinyltransferase (EC 2.5.1.7). Genes: murA (DK389_11045, A0A2U8W609)
  phosphoenolpyruvate + UDP-N-acetyl-alpha-D-glucosamine = UDP-N-acetyl-3-O-(1-carboxyvinyl)-alpha-D-glucosamine + phosphate [RHEA:18681]
Member: UDP-N-acetylmuramate--L-alanine ligase (EC 6.3.2.8). Genes: murC (DK389_13360, A0A2U8W5J0)
  UDP-N-acetyl-alpha-D-muramate + L-alanine + ATP = UDP-N-acetyl-alpha-D-muramoyl-L-alanine + ADP + phosphate + H(+) [RHEA:23372]
Member: UDP-N-acetylmuramoyl-L-alanyl-D-glutamate--2,6-diaminopimelate ligase (EC 6.3.2.13). Genes: murE (DK389_13330, A0A2U8W5C8)
  UDP-N-acetyl-alpha-D-muramoyl-L-alanyl-D-glutamate + meso-2,6-diaminopimelate + ATP = UDP-N-acetyl-alpha-D-muramoyl-L-alanyl-gamma-D-glutamyl-meso-2,6-diaminopimelate + ADP + phosphate + H(+) [RHEA:23676]
Member: peptidoglycan glycosyltransferase (EC 2.4.99.28). Genes: DK389_04250 (A0A2U8W3F1), DK389_18040 (A0A2U8W7J0), DK389_10960 (A0A2U8WEC1), mtgA (DK389_00905, A0A2U8WFW3), DK389_31790 (A0A2U8WG19), DK389_20845 (A0A2U8WGQ0)
  [GlcNAc-(1->4)-Mur2Ac(oyl-L-Ala-gamma-D-Glu-L-Lys-D-Ala-D-Ala)](n)-di-trans,octa-cis-undecaprenyl diphosphate + beta-D-GlcNAc-(1->4)-Mur2Ac(oyl-L-Ala-gamma-D-Glu-L-Lys-D-Ala-D-Ala)-di-trans,octa-cis-undecaprenyl diphosphate = [GlcNAc-(1->4)-Mur2Ac(oyl-L-Ala-gamma-D-Glu-L-Lys-D-Ala-D-Ala)](n+1)-di-trans,octa-cis-undecaprenyl diphosphate + di-trans,octa-cis-undecaprenyl diphosphate + H(+) [RHEA:23708]
Member: phospho-N-acetylmuramoyl-pentapeptide-transferase (EC 2.7.8.13). Genes: mraY (DK389_13340, A0A2U8W7M6)
  UDP-N-acetyl-alpha-D-muramoyl-L-alanyl-gamma-D-glutamyl-meso-2,6-diaminopimeloyl-D-alanyl-D-alanine + di-trans,octa-cis-undecaprenyl phosphate = di-trans,octa-cis-undecaprenyl diphospho-N-acetyl-alpha-D-muramoyl-L-alanyl-D-glutamyl-meso-2,6-diaminopimeloyl-D-alanyl-D-alanine + UMP [RHEA:28386]
Member: undecaprenyldiphospho-muramoylpentapeptide beta-N-acetylglucosaminyltransferase (EC 2.4.1.227). Genes: murG (DK389_13355, A0A2U8W6S8)
  di-trans,octa-cis-undecaprenyl diphospho-N-acetyl-alpha-D-muramoyl-L-alanyl-D-glutamyl-meso-2,6-diaminopimeloyl-D-alanyl-D-alanine + UDP-N-acetyl-alpha-D-glucosamine = di-trans,octa-cis-undecaprenyl diphospho-[N-acetyl-alpha-D-glucosaminyl-(1->4)]-N-acetyl-alpha-D-muramoyl-L-alanyl-D-glutamyl-meso-2,6-diaminopimeloyl-D-alanyl-D-alanine + UDP + H(+) [RHEA:31227]
Other members. Genes: DK389_01885 (A0A2U8W0C6), DK389_01290 (A0A2U8W1A6), DK389_04235 (A0A2U8W1C2), DK389_12820 (A0A2U8W560), DK389_07700 (A0A2U8W564), DK389_12015 (A0A2U8W648), DK389_14605 (A0A2U8W649), DK389_12905 (A0A2U8W7H0), DK389_19955 (A0A2U8W8A2), DK389_20035 (A0A2U8W8C3), DK389_22270 (A0A2U8WBR4), DK389_26455 (A0A2U8WCT6), mviN (DK389_10020, A0A2U8WE57), DK389_31245 (A0A2U8WF49), DK389_02005 (A0A2U8WFJ9), DK389_31535 (A0A2U8WFP7), DK389_03450 (A0A2U8WGA3), DK389_16455 (A0A2U8WGE9), DK389_24200 (A0A2U8WGU7), DK389_27775 (A0A2U8WGZ7)
